Pathway: Aminobenzoate degradation - Corynebacterium riegelii
KEGG pathway crie00627
Organism: Corynebacterium riegelii (Prokaryotes > Bacteria > Actinomycetota > Corynebacterium)
Derived from the reference map by orthology, which does not show that the pathway is active here.
Only part of this genome's gene assignments is listed here.
Class: Metabolism > Xenobiotics biodegradation and metabolism

Reactions:
- Benzoyl phosphate => Benzoate. Benzoyl phosphate + H2O <=> Benzoate + Orthophosphate (R01421, EC 3.6.1.7). Catalysed by acylphosphatase: AK829_01945.
- Crotonoyl-CoA => (S)-3-Hydroxybutanoyl-CoA. (S)-3-Hydroxybutanoyl-CoA <=> Crotonoyl-CoA + H2O (R03026, EC 4.2.1.17). Catalysed by enoyl-CoA hydratase: AK829_03520.
